Organism: Kozakia baliensis. Proteins placed by automatic annotation (unreviewed entries).

Sub-pathway: 1-deoxy-D-xylulose 5-phosphate from D-glyceraldehyde 3-phosphate and pyruvate
Step 1 of 1: 1-deoxy-D-xylulose-5-phosphate synthase (EC 2.2.1.7). Genes: dxs (A0U89_04610, A0A1D8USB2)
  D-glyceraldehyde 3-phosphate + pyruvate + H(+) = 1-deoxy-D-xylulose 5-phosphate + CO2 [RHEA:12605]

Pathway: 1-deoxy-D-xylulose 5-phosphate biosynthesis (metabolic intermediate biosynthesis) in Kozakia baliensis.
